# Phytohormone action > signalling peptides > NCRP (non-cysteine-rich-peptide) category > CIF-peptide activity

Organism: Setaria viridis
Source: MapMan bin assignment (PLAZA 5.0)

Phytohormone action > signalling peptides > NCRP (non-cysteine-rich-peptide) category > CIF-peptide activity > TWS-precursor polypeptide (TWS1) (1):
LOC117836252

Phytohormone action > signalling peptides > NCRP (non-cysteine-rich-peptide) category > CIF-peptide activity > CIF-precursor polypeptide (4):
- Sevir.2G317500
- LOC117850711 (protein CASPARIAN STRIP INTEGRITY FACTOR 1)
- LOC117866838 (uncharacterized LOC117866838)
- LOC117855141 (uncharacterized LOC117855141)

Phytohormone action > signalling peptides > NCRP (non-cysteine-rich-peptide) category > CIF-peptide activity > CIF/TWS1-peptide receptor (GSO) (2):
- LOC117843651 (uncharacterized LOC117843651)
- LOC117850418 (uncharacterized LOC117850418)

Identifier: 11.10.1.4
Parent bin: Phytohormone action > signalling peptides > NCRP (non-cysteine-rich-peptide) category
Child terms with annotated genes: Phytohormone action > signalling peptides > NCRP (non-cysteine-rich-peptide) category > CIF-peptide activity > TWS-precursor polypeptide (TWS1) (1); Phytohormone action > signalling peptides > NCRP (non-cysteine-rich-peptide) category > CIF-peptide activity > CIF-precursor polypeptide (4); Phytohormone action > signalling peptides > NCRP (non-cysteine-rich-peptide) category > CIF-peptide activity > CIF/TWS1-peptide receptor (GSO) (2)
